TELO2: predicted functional interactions
Reactome functional interaction network. Organism: Homo sapiens.

TELO2 has a predicted functional interaction (classifier score) with DNAAF10 (0.88), HSPA1B (0.89), MTOR (0.97), PIH1D1 (0.94), RPAP3 (0.88), RUVBL1 (0.92), RUVBL2 (0.89), TTI1 (0.99), TTI2 (0.88).